# C5-Branched dibasic acid metabolism - Pseudomonas eucalypticola
KEGG pathway pez00660
Organism: Pseudomonas eucalypticola (Prokaryotes > Bacteria > other Gammaproteobacteria > Pseudomonas)
The steps and any description are KEGG's general ones. This genome's genes are matched to them by orthology.
Class: Metabolism > Carbohydrate metabolism

Isoleucine biosynthesis, pyruvate => 2-oxobutanoate (module M00535, partly present):
(1) Pyruvate => (R)-2-Methylmalate. Reaction R07399. No gene is listed for this step.
(2) (R)-2-Methylmalate <=> 2-Methylmaleate. (R)-2-Methylmalate <=> 2-Methylmaleate + H2O (R03896, EC 4.2.1.35). Catalysed by 3-isopropylmalate/(R)-2-methylmalate dehydratase large subunit: leuC (HWQ56_07595); 3-isopropylmalate/(R)-2-methylmalate dehydratase small subunit: leuD (HWQ56_07600).
(3) 2-Methylmaleate <=> D-erythro-3-Methylmalate. 2-Methylmaleate + H2O <=> D-erythro-3-Methylmalate (R03898, EC 4.2.1.35). Catalysed by 3-isopropylmalate/(R)-2-methylmalate dehydratase large subunit: leuC; 3-isopropylmalate/(R)-2-methylmalate dehydratase small subunit: leuD.
(4) D-erythro-3-Methylmalate <=> 2-Oxobutanoate. 2-Oxobutanoate + CO2 + NADH + H+ <=> D-erythro-3-Methylmalate + NAD+ (R00994, EC 1.1.1.85). Catalysed by 3-isopropylmalate dehydrogenase: leuB (HWQ56_07605).

Further reactions:
Pyruvate => Parapyruvate. Parapyruvate <=> 2 Pyruvate (R00008, EC 4.1.3.17). Catalysed by 4-hydroxy-4-methyl-2-oxoglutarate aldolase: HWQ56_20095.
Pyruvate => (S)-2-Acetolactate. (S)-2-Acetolactate + CO2 <=> 2 Pyruvate (R00226, EC 2.2.1.6). Catalysed by acetolactate synthase I/II/III large subunit: HWQ56_04030, HWQ56_09800, HWQ56_14675, HWQ56_18650, HWQ56_23515, HWQ56_28395; acetolactate synthase I/III small subunit: ilvN (HWQ56_04035).
Itaconate <=> Itaconyl-CoA. ATP + Itaconate + CoA <=> ADP + Orthophosphate + Itaconyl-CoA (R02404, EC 6.2.1.5). Catalysed by succinyl-CoA synthetase alpha subunit: sucD (HWQ56_08715); succinyl-CoA synthetase beta subunit: sucC (HWQ56_08710).

Compounds on the reference map, across all species:
Pyruvate; Acetyl-CoA; L-Glutamate; 2-Oxoglutarate; Acetate; Glyoxylate; Propanoyl-CoA; 2-Oxobutanoate; cis-Aconitate; Itaconate; Itaconyl-CoA; 4-Methylene-L-glutamate; (R)-Acetoin; (3S)-Citramalyl-CoA; 4-Methylene-L-glutamine; Mesaconate; 2-Methylmaleate; trans-Aconitate; (R)-2-Methylmalate; (S)-2-Methylmalate; 2-Hydroxyglutarate; Propanoyl phosphate; L-threo-3-Methylaspartate; (S)-2-Acetolactate; L-erythro-3-Methylmalyl-CoA; 2-Methylfumaryl-CoA; L-threo-3-Methylmalate; Methyloxaloacetate; D-threo-3-Methylmalate; D-erythro-3-Methylmalate; Parapyruvate; 4-Hydroxy-4-methylglutamate; 4-Methylene-2-oxoglutarate; 4-Methyl-L-glutamate; 2-Hydroxyparaconate

Related pathways:
Glycolysis / Gluconeogenesis; Citrate cycle (TCA cycle); Alanine, aspartate and glutamate metabolism; Valine, leucine and isoleucine biosynthesis; Pyruvate metabolism; Propanoate metabolism; Nicotinate and nicotinamide metabolism
